(R)-pantothenate biosynthesis in Neurospora tetrasperma FGSC 2508

Class: Cofactor biosynthesis. Proteins placed by automatic annotation (unreviewed entries).

Sub-pathway: (R)-pantoate from 3-methyl-2-oxobutanoate
Step 1 of 2: 3-methyl-2-oxobutanoate hydroxymethyltransferase (EC 2.1.2.11). Genes: NEUTE1DRAFT_148955 (F8MV76)
  (6R)-5,10-methylene-5,6,7,8-tetrahydrofolate + 3-methyl-2-oxobutanoate + H2O = 2-dehydropantoate + (6S)-5,6,7,8-tetrahydrofolate [RHEA:11824]

Sub-pathway: (R)-pantothenate from (R)-pantoate and beta-alanine
Step 1 of 1: pantoate--beta-alanine ligase (AMP-forming) (EC 6.3.2.1). Genes: NEUTE1DRAFT_116572 (F8MHC6)
  (R)-pantoate + beta-alanine + ATP = (R)-pantothenate + AMP + diphosphate + H(+) [RHEA:10912]
